Protoheme biosynthesis in Formosimonas limnophila

Class: Porphyrin-containing compound metabolism. Proteins placed by automatic annotation (unreviewed entries).

Sub-pathway: protoheme from protoporphyrin-IX
Step 1 of 1: protoporphyrin ferrochelatase (EC 4.98.1.1); coproporphyrin ferrochelatase (EC 4.99.1.9). Genes: hemH (GCM10009007_19610, A0A8J3CP25)
  heme b + 2 H(+) = protoporphyrin IX + Fe(2+) [RHEA:22584]
  Fe-coproporphyrin III + 2 H(+) = coproporphyrin III + Fe(2+) [RHEA:49572]

Not placed at a step:
Other members. Genes: GCM10009007_10870 (A0A8J3CHD1)
